Organism: Daucus carota
Source: MapMan bin assignment (PLAZA 5.0)

Genes assigned to this bin (1):
- DCAR_003139

MapMan bin: Vesicle trafficking > Golgi-ER retrograde trafficking > vesicle tethering > COG tethering complex > component COG8
Identifier: 22.2.3.1.8
Parent bin: Vesicle trafficking > Golgi-ER retrograde trafficking > vesicle tethering > COG tethering complex
